One subsystem of AGORA2 Klebsiella aerogenes CAV1320, a genome-scale metabolic model of Klebsiella aerogenes CAV1320, version 2.01: 9 reactions and 9 genes.
Reactions are grouped by the subsystem they have in other AGORA2 strains.

reaction | equation | compartment | EC | gene rule | PMID
Ferrochelatase, Cytosol | Fe2+ + Protoporphyrin → 2 H+ + Protoheme | cytoplasm | - | Klebsiella_aerogenes_CAV1320__.RAST.CDS.1979 | -
Heme O synthase | Farnesyl diphosphate + H2O + Protoheme → Heme O + Diphosphate | cytoplasm | 2.5.1.- | Klebsiella_aerogenes_CAV1320__.RAST.CDS.2038 | -
glutamate-1-semialdehyde aminotransferase | L-Glutamate 1-semialdehyde ⇌ 5-Amino-4-oxopentanoate | cytoplasm | 5.4.3.8 | Klebsiella_aerogenes_CAV1320__.RAST.CDS.2284 | -
Porphobilinogen Synthase | 2 5-Amino-4-oxopentanoate → 2 H2O + H+ + Porphobilinogen | cytoplasm | 4.2.1.24 | Klebsiella_aerogenes_CAV1320__.RAST.CDS.1086 or Klebsiella_aerogenes_CAV1320__.RAST.CDS.2121 | -
Hydroxymethylbilane Synthase | H2O + 4 Porphobilinogen → Hydroxymethylbilane + 4 Ammonium | cytoplasm | 2.5.1.61, 4.3.1.8 | Klebsiella_aerogenes_CAV1320__.RAST.CDS.3075 | -
Uroporphyrinogen-Iii Synthase | Hydroxymethylbilane → H2O + Uroporphyrinogen III | cytoplasm | 4.2.1.75 | Klebsiella_aerogenes_CAV1320__.RAST.CDS.3076 | -
Uroporphyrinogen Decarboxylase (Uroporphyrinogen Iii) | 4 H+ + Uroporphyrinogen III → 4 CO2 + Coproporphyrinogen III | cytoplasm | 4.1.1.37 | Klebsiella_aerogenes_CAV1320__.RAST.CDS.2925 | -
Coproporphyrinogen Oxidase (O2 Required) | Coproporphyrinogen III + 2 H+ + O2 → 2 CO2 + 2 H2O + Protoporphyrinogen IX | cytoplasm | 1.3.3.3 | Klebsiella_aerogenes_CAV1320__.RAST.CDS.4443 | -
uroporphyrinogen decarboxylase (uroporphyrinogen I) | UroporphyrinogenI + 4 H+ → 4 CO2 + Coproporphyrinogen I | cytoplasm | 4.1.1.37 | Klebsiella_aerogenes_CAV1320__.RAST.CDS.2925 | -

Genes: Klebsiella_aerogenes_CAV1320__.RAST.CDS.4443, Klebsiella_aerogenes_CAV1320__.RAST.CDS.1979, Klebsiella_aerogenes_CAV1320__.RAST.CDS.2284, Klebsiella_aerogenes_CAV1320__.RAST.CDS.2038, Klebsiella_aerogenes_CAV1320__.RAST.CDS.3075, Klebsiella_aerogenes_CAV1320__.RAST.CDS.1086, Klebsiella_aerogenes_CAV1320__.RAST.CDS.2121, Klebsiella_aerogenes_CAV1320__.RAST.CDS.3076, Klebsiella_aerogenes_CAV1320__.RAST.CDS.2925

Subsystem: Heme synthesis